Lipopolysaccharide biosynthesis in Hyphococcus luteus

Class: Bacterial outer membrane biogenesis. Proteins placed by automatic annotation (unreviewed entries).

Member: 3-deoxy-8-phosphooctulonate synthase (EC 2.5.1.55). Genes: CW354_09765 (A0A2S7K7W7)
  D-arabinose 5-phosphate + phosphoenolpyruvate + H2O = 3-deoxy-alpha-D-manno-2-octulosonate-8-phosphate + phosphate [RHEA:14053]
